Organism: Amborella trichopoda
Source: MapMan bin assignment (PLAZA 5.0)

Genes assigned to this bin (1):
- ATR0697G234

MapMan bin: External stimuli response > symbiont > symbiosis signalling pathway > symbiosis factor (VAPYRIN)
Identifier: 26.10.1.10
Parent bin: External stimuli response > symbiont > symbiosis signalling pathway
